Organism: Pisum sativum
Source: MapMan bin assignment (PLAZA 5.0)

Genes assigned to this bin (1):
- Psat3g100360

MapMan bin: Vesicle trafficking > post-Golgi trafficking > vesicle tethering > TRAPP-II complex-specific components > component TRAPPC2L
Identifier: 22.3.4.6.3
Parent bin: Vesicle trafficking > post-Golgi trafficking > vesicle tethering > TRAPP-II complex-specific components
